Pentose phosphate pathway - Effusibacillus dendaii
KEGG pathway eff00030
Organism: Effusibacillus dendaii (Prokaryotes > Bacteria > Bacilli > Effusibacillus)
Derived from the reference map by orthology, which does not show that the pathway is active here.
Class: Metabolism > Carbohydrate metabolism

The pentose phosphate pathway is a process of glucose turnover that produces NADPH as reducing equivalents and pentoses as essential parts of nucleotides. There are two different phases in the pathway. One is irreversible oxidative phase in which glucose-6P is converted to ribulose-5P by oxidative decarboxylation, and NADPH is generated. The other is reversible non-oxidative phase in which phosphorylated sugars are interconverted to generate xylulose-5P, ribulose-5P, and ribose-5P. Phosphoribosyl pyrophosphate (PRPP) formed from ribose-5P is an activated compound used in the biosynthesis of histidine and purine/pyrimidine nucleotides. This pathway map also shows the Entner-Doudoroff pathway where 6-P-gluconate is dehydrated and then cleaved into pyruvate and glyceraldehyde-3P.

Pentose phosphate pathway, non-oxidative phase, fructose-6P => ribose-5P (module M00007, complete in this genome)
Step 1: D-Fructose 6-phosphate + D-Glyceraldehyde 3-phosphate <=> D-Erythrose 4-phosphate + D-Xylulose 5-phosphate (R01067, EC 2.2.1.1). Catalysed by transketolase: skT53_28800.
Step 2: D-Erythrose 4-phosphate + D-Fructose 6-phosphate <=> Sedoheptulose 7-phosphate + D-Glyceraldehyde 3-phosphate. Sedoheptulose 7-phosphate + D-Glyceraldehyde 3-phosphate <=> D-Erythrose 4-phosphate + D-Fructose 6-phosphate (R08575, EC 2.2.1.2). Catalysed by transaldolase: tal1 (skT53_26300).
Step 3: Sedoheptulose 7-phosphate + D-Glyceraldehyde 3-phosphate <=> D-Ribose 5-phosphate + D-Xylulose 5-phosphate (R01641, EC 2.2.1.1). Catalysed by transketolase: skT53_28800.
Step 4: D-Xylulose 5-phosphate <=> D-Ribulose 5-phosphate. D-Ribulose 5-phosphate <=> D-Xylulose 5-phosphate (R01529, EC 5.1.3.1). Catalysed by ribulose-phosphate 3-epimerase: rpe (skT53_01150).
Step 5: D-Ribulose 5-phosphate <=> D-Ribose 5-phosphate. D-Ribose 5-phosphate <=> D-Ribulose 5-phosphate (R01056, EC 5.3.1.6). Catalysed by ribose 5-phosphate isomerase B: skT53_26520.

Formaldehyde assimilation, ribulose monophosphate pathway (module M00345, complete in this genome)
Step 1: D-Ribulose 5-phosphate + Formaldehyde <=> D-arabino-Hex-3-ulose 6-phosphate (R05338, EC 4.1.2.43). Catalysed by 3-hexulose-6-phosphate synthase: hxlA (skT53_30650).
Step 2: D-arabino-Hex-3-ulose 6-phosphate <=> D-Fructose 6-phosphate (R05339, EC 5.3.1.27). Catalysed by 6-phospho-3-hexuloisomerase: hxlB (skT53_30640).
Step 3: D-Fructose 6-phosphate => D-Fructose 1,6-bisphosphate. ATP + D-Fructose 6-phosphate <=> ADP + D-Fructose 1,6-bisphosphate (R00756, EC 2.7.1.11). Catalysed by 6-phosphofructokinase 1: pfkA (skT53_30070).
Step 4: D-Fructose 1,6-bisphosphate <=> D-Glyceraldehyde 3-phosphate. D-Fructose 1,6-bisphosphate <=> Glycerone phosphate + D-Glyceraldehyde 3-phosphate (R01068, EC 4.1.2.13). Catalysed by fructose-bisphosphate aldolase, class II: skT53_26290.

Pentose phosphate pathway (Pentose phosphate cycle) (module M00004, partly present)
Step 1: beta-D-Glucose 6-phosphate => D-Glucono-1,5-lactone 6-phosphate. beta-D-Glucose 6-phosphate + NADP+ <=> D-Glucono-1,5-lactone 6-phosphate + NADPH + H+ (R02736, EC 1.1.1.363, 1.1.1.49). Catalysed by glucose-6-phosphate 1-dehydrogenase: zwf (skT53_30670). Alternatively: beta-D-Glucose 6-phosphate + NAD+ <=> D-Glucono-1,5-lactone 6-phosphate + NADH + H+ (R10907, EC 1.1.1.363). Catalysed by glucose-6-phosphate 1-dehydrogenase: zwf.
Step 2: D-Glucono-1,5-lactone 6-phosphate => 6-Phospho-D-gluconate. Reaction R02035. No gene is listed for this step.
Step 3: 6-Phospho-D-gluconate => D-Ribulose 5-phosphate. 6-Phospho-D-gluconate + NADP+ <=> D-Ribulose 5-phosphate + CO2 + NADPH + H+ (R01528, EC 1.1.1.44). Catalysed by 6-phosphogluconate dehydrogenase: skT53_30690. Alternatively: 6-Phospho-D-gluconate + NAD+ <=> D-Ribulose 5-phosphate + CO2 + NADH + H+ (R10221, EC 1.1.1.343). Catalysed by 6-phosphogluconate dehydrogenase: skT53_30690.
Step 4: D-Ribulose 5-phosphate <=> D-Xylulose 5-phosphate. Reaction R01529 (rpe), as in step 4 of module M00007.
Step 5: From the product of step 3: D-Ribulose 5-phosphate <=> D-Ribose 5-phosphate. Reaction R01056 (skT53_26520), as in step 5 of module M00007.
Step 6: D-Ribose 5-phosphate + D-Xylulose 5-phosphate <=> Sedoheptulose 7-phosphate + D-Glyceraldehyde 3-phosphate. Reaction R01641 (skT53_28800), as in step 3 of module M00007.
Step 7: Sedoheptulose 7-phosphate + D-Glyceraldehyde 3-phosphate <=> D-Erythrose 4-phosphate + D-Fructose 6-phosphate. Reaction R08575 (tal1), as in step 2 of module M00007.
Step 8: D-Erythrose 4-phosphate + D-Xylulose 5-phosphate <=> D-Fructose 6-phosphate + D-Glyceraldehyde 3-phosphate. Reaction R01067 (skT53_28800), as in step 1 of module M00007.
Step 9: D-Fructose 6-phosphate <=> alpha-D-Glucose 6-phosphate. alpha-D-Glucose 6-phosphate <=> D-Fructose 6-phosphate (R13199, EC 5.3.1.9). Catalysed by glucose-6-phosphate isomerase: pgi_1 (skT53_17820), pgi_2 (skT53_30700).
Step 10: alpha-D-Glucose 6-phosphate <=> beta-D-Glucose 6-phosphate (R02739, EC 5.3.1.9). Catalysed by glucose-6-phosphate isomerase: pgi_1, pgi_2.

Further reactions
  2-Dehydro-3-deoxy-6-phospho-D-gluconate <=> D-Glyceraldehyde 3-phosphate + Pyruvate (R05605, EC 4.1.2.14). Catalysed by 2-dehydro-3-deoxyphosphogluconate aldolase / (4S)-4-hydroxy-2-oxoglutarate aldolase: skT53_25840.
  D-Ribose 5-phosphate <=> 5-Phospho-alpha-D-ribose 1-diphosphate. ATP + D-Ribose 5-phosphate <=> AMP + 5-Phospho-alpha-D-ribose 1-diphosphate (R01049, EC 2.7.6.1). Catalysed by ribose-phosphate pyrophosphokinase: prs (skT53_23970).
  D-Glyceraldehyde => D-Glycerate. D-Glyceraldehyde + H2O + Oxidized ferredoxin <=> D-Glycerate + H+ + Reduced ferredoxin (R08571, EC 1.2.7.5). Catalysed by aldehyde:ferredoxin oxidoreductase: skT53_04730, skT53_22090.
  D-Fructose 1,6-bisphosphate => D-Fructose 6-phosphate. D-Fructose 1,6-bisphosphate + H2O <=> D-Fructose 6-phosphate + Orthophosphate (R00762, EC 3.1.3.11). Catalysed by fructose-1,6-bisphosphatase II: fbp (skT53_26360).
  alpha-D-Glucose 6-phosphate <=> beta-D-Fructose 6-phosphate (R02740, EC 5.3.1.9). Catalysed by glucose-6-phosphate isomerase: pgi_1, pgi_2.
  D-Gluconic acid <=> 2-Keto-D-gluconic acid. D-Gluconic acid + NADP+ <=> 2-Keto-D-gluconic acid + NADPH + H+ (R01739, EC 1.1.1.215). Catalysed by glyoxylate/hydroxypyruvate/2-ketogluconate reductase: skT53_32870.
  alpha-D-Ribose 1-phosphate <=> D-Ribose 5-phosphate (R01057, EC 5.4.2.2, 5.4.2.7). Catalysed by phosphoglucomutase: pgcA (skT53_10320); phosphopentomutase: deoB (skT53_08070); phosphomannomutase / phosphoglucomutase: skT53_06610.
  2-Deoxy-D-ribose 1-phosphate <=> 2-Deoxy-D-ribose 5-phosphate (R02749, EC 5.4.2.7). Catalysed by phosphopentomutase: deoB.
  2-Deoxy-D-ribose 5-phosphate <=> D-Glyceraldehyde 3-phosphate. 2-Deoxy-D-ribose 5-phosphate <=> D-Glyceraldehyde 3-phosphate + Acetaldehyde (R01066, EC 4.1.2.4). Catalysed by deoxyribose-phosphate aldolase: deoC (skT53_12210).

Modules complete in this genome
  Formaldehyde assimilation, ribulose monophosphate pathway (M00345)
  PRPP biosynthesis, ribose-5P => PRPP (M00005)
  Pentose phosphate pathway, non-oxidative phase, fructose-6P => ribose-5P (M00007)
